EMBL GEMs Mycobacterium celeriflavum DSM 46765: Amino Acid Metabolism
Organism: Mycobacterium celeriflavum DSM 46765
3 reactions and 5 genes.
The model file names no subsystems; reactions are grouped by the subsystem or pathway that their identifiers have in BiGG, VMH, KEGG or MetaCyc, so a group may be only a fragment of its pathway.

1. L-alanine dehydrogenase, EC 1.4.1.1
   L-Alanine + H2O + NAD+ → H+ + NADH + Ammonium + Pyruvate  (cytosol)
   Genes: WP_082999906.1

2. Pyridoxal-5-phosphate synthase
   Glyceraldehyde 3-phosphate + L-Glutamine + Alpha-D-Ribose 5-phosphate → L-Glutamate + H+ + 3 H2O + Phosphate + Pyridoxal 5'-phosphate  (cytosol)
   Genes: WP_059164661.1 and WP_083001435.1

3. Ornithine transacetylase, EC 2.3.1.35
   N2-Acetyl-L-ornithine + L-Glutamate ⇌ N-Acetyl-L-glutamate + Ornithine  (cytosol)
   Genes: WP_067225213.1 or WP_083005034.1

Genes: WP_082999906.1, WP_067225213.1, WP_083005034.1, WP_059164661.1, WP_083001435.1